Organism: Rhizobium esperanzae. Proteins placed by automatic annotation (unreviewed entries).

Sub-pathway: 2-hydroxy-3-oxobutyl phosphate from D-ribulose 5-phosphate
Step 1 of 1: 3,4-dihydroxy-2-butanone-4-phosphate synthase (EC 4.1.99.12). Genes: ribB (GGE15_001952, A0A7W6UIK0), ribB (GGE15_003876, A0A7W6UNI2)
  D-ribulose 5-phosphate = (2S)-2-hydroxy-3-oxobutyl phosphate + formate + H(+) [RHEA:18457]

Sub-pathway: riboflavin from 2-hydroxy-3-oxobutyl phosphate and 5-amino-6-(D-ribitylamino)uracil
Step 1 of 2: 6,7-dimethyl-8-ribityllumazine synthase (EC 2.5.1.78). Genes: ribH (GGE15_004337, A0A7W6UMQ8), ribH (GGE15_004585, A0A7W6UQC8)
  (2S)-2-hydroxy-3-oxobutyl phosphate + 5-amino-6-(D-ribitylamino)uracil = 6,7-dimethyl-8-(1-D-ribityl)lumazine + phosphate + 2 H2O + H(+) [RHEA:26152]

Not placed at a step:
Other members. Genes: GGE15_004574 (A0A7W6XX22)

Pathway: riboflavin biosynthesis (cofactor biosynthesis) in Rhizobium esperanzae.
